Pathway: Cysteine and methionine metabolism - Xanthomonas euvesicatoria pv. citrumelo F1
KEGG pathway xax00270
Organism: Xanthomonas euvesicatoria pv. citrumelo F1 (Prokaryotes > Bacteria > other Gammaproteobacteria > Xanthomonas)
The steps and any description are KEGG's general ones. This genome's genes are matched to them by orthology.
Class: Metabolism > Amino acid metabolism

Methionine salvage pathway (module M00034, complete in this genome)
1) L-Methionine => S-Adenosyl-L-methionine. Orthophosphate + Diphosphate + S-Adenosyl-L-methionine <=> ATP + L-Methionine + H2O (R00177, EC 2.5.1.6). Catalysed by S-adenosylmethionine synthetase: metK (XACM_0809).
2) S-Adenosyl-L-methionine => S-Adenosylmethioninamine. S-Adenosyl-L-methionine + H+ <=> S-Adenosylmethioninamine + CO2 (R00178, EC 4.1.1.50). Catalysed by S-adenosylmethionine decarboxylase: speD (XACM_0477).
3) S-Adenosylmethioninamine => 5'-Methylthioadenosine. S-Adenosylmethioninamine + Putrescine <=> 5'-Methylthioadenosine + Spermidine (R01920, EC 2.5.1.16). Catalysed by spermidine synthase: speE (XACM_3818).
4) 5'-Methylthioadenosine => 5-Methylthio-D-ribose. Reaction R01401. No gene is listed for this step.
5) 5-Methylthio-D-ribose => S-Methyl-5-thio-D-ribose 1-phosphate. Reaction R04143. No gene is listed for this step.
* Alternative to steps 4-5: 5'-Methylthioadenosine => S-Methyl-5-thio-D-ribose 1-phosphate. 5'-Methylthioadenosine + Orthophosphate <=> Adenine + S-Methyl-5-thio-D-ribose 1-phosphate (R01402, EC 2.4.2.28). Catalysed by purine-nucleoside/S-methyl-5'-thioadenosine phosphorylase / adenosine deaminase: XACM_3126.
6) S-Methyl-5-thio-D-ribose 1-phosphate <=> S-Methyl-5-thio-D-ribulose 1-phosphate (R04420, EC 5.3.1.23). Catalysed by methylthioribose-1-phosphate isomerase: mtnA (XACM_1602).
7) S-Methyl-5-thio-D-ribulose 1-phosphate => 2,3-Diketo-5-methylthiopentyl-1-phosphate. S-Methyl-5-thio-D-ribulose 1-phosphate <=> 2,3-Diketo-5-methylthiopentyl-1-phosphate + H2O (R07392, EC 4.2.1.109). Catalysed by methylthioribulose-1-phosphate dehydratase: XACM_1866.
8) 2,3-Diketo-5-methylthiopentyl-1-phosphate => 2-Hydroxy-3-keto-5-methylthiopentenyl-1-phosphate. Reaction R07393. No gene is listed for this step.
9) 2-Hydroxy-3-keto-5-methylthiopentenyl-1-phosphate => 1,2-Dihydroxy-5-(methylthio)pent-1-en-3-one. Reaction R07394. No gene is listed for this step.
* Alternative to steps 8-9: 2,3-Diketo-5-methylthiopentyl-1-phosphate => 1,2-Dihydroxy-5-(methylthio)pent-1-en-3-one. 2,3-Diketo-5-methylthiopentyl-1-phosphate + H2O <=> 1,2-Dihydroxy-5-(methylthio)pent-1-en-3-one + Orthophosphate (R07395, EC 3.1.3.77). Catalysed by enolase-phosphatase E1: XACM_1864.
10) 1,2-Dihydroxy-5-(methylthio)pent-1-en-3-one => 4-Methylthio-2-oxobutanoic acid. 1,2-Dihydroxy-5-(methylthio)pent-1-en-3-one + Oxygen <=> 4-Methylthio-2-oxobutanoic acid + Formate (R07364, EC 1.13.11.54). Catalysed by 1,2-dihydroxy-3-keto-5-methylthiopentene dioxygenase: XACM_1865.
11) 4-Methylthio-2-oxobutanoic acid => L-Methionine. 4-Methylthio-2-oxobutanoic acid + L-Glutamate <=> L-Methionine + 2-Oxoglutarate (R07396, EC 2.6.1.57). Catalysed by aromatic-amino-acid transaminase: tyrB (XACM_0100).

Methionine degradation (module M00035, complete in this genome)
1) L-Methionine => S-Adenosyl-L-methionine. Reaction R00177 (metK), as in step 1 of module M00034.
2) S-Adenosyl-L-methionine => S-Adenosyl-L-homocysteine. S-Adenosyl-L-methionine + DNA cytosine <=> S-Adenosyl-L-homocysteine + 5-Methylcytosine in DNA (R04858, EC 2.1.1.37). Catalysed by DNA (cytosine-5)-methyltransferase 1: XACM_0568.
3) S-Adenosyl-L-homocysteine => L-Homocysteine. S-Adenosyl-L-homocysteine + H2O <=> Adenosine + L-Homocysteine (R00192, EC 3.13.2.1). Catalysed by adenosylhomocysteinase: sahH (XACM_0800).
4) L-Serine + L-Homocysteine => L-Cystathionine. L-Serine + L-Homocysteine <=> L-Cystathionine + H2O (R01290, EC 4.2.1.22). Catalysed by cystathionine beta-synthase: XACM_3503.

Methionine biosynthesis, aspartate => homoserine => methionine (module M00017, partly present)
1) L-Aspartate => 4-Phospho-L-aspartate. ATP + L-Aspartate <=> ADP + 4-Phospho-L-aspartate (R00480, EC 2.7.2.4). Catalysed by bifunctional aspartokinase / homoserine dehydrogenase 1: thrA (XACM_1846); bifunctional diaminopimelate decarboxylase / aspartate kinase: lysA (XACM_2843).
2) 4-Phospho-L-aspartate => L-Aspartate 4-semialdehyde. L-Aspartate 4-semialdehyde + Orthophosphate + NADP+ <=> 4-Phospho-L-aspartate + NADPH + H+ (R02291, EC 1.2.1.11). Catalysed by aspartate-semialdehyde dehydrogenase: asd (XACM_2664).
3) L-Aspartate 4-semialdehyde <=> L-Homoserine. L-Homoserine + NAD+ <=> L-Aspartate 4-semialdehyde + NADH + H+ (R01773, EC 1.1.1.3). Catalysed by homoserine dehydrogenase: metL (XACM_2960); bifunctional aspartokinase / homoserine dehydrogenase 1: thrA. Alternatively: L-Homoserine + NADP+ <=> L-Aspartate 4-semialdehyde + NADPH + H+ (R01775, EC 1.1.1.3). Catalysed by homoserine dehydrogenase: metL; bifunctional aspartokinase / homoserine dehydrogenase 1: thrA.
4) L-Homoserine <=> O-Succinyl-L-homoserine. Succinyl-CoA + L-Homoserine <=> CoA + O-Succinyl-L-homoserine (R01777, EC 2.3.1.46). Catalysed by homoserine O-acetyltransferase/O-succinyltransferase: metX (XACM_2340), XACM_2962.
5) O-Succinyl-L-homoserine => L-Cystathionine. O-Succinyl-L-homoserine + L-Cysteine <=> L-Cystathionine + Succinate (R03260, EC 2.5.1.48). Catalysed by cystathionine gamma-synthase: metB (XACM_2961).
6) From the product of step 3: L-Homoserine => O-Phospho-L-homoserine. ATP + L-Homoserine <=> ADP + O-Phospho-L-homoserine (R01771, EC 2.7.1.39). Catalysed by homoserine kinase: thrB (XACM_1847).
7) O-Phospho-L-homoserine => L-Cystathionine. Reaction R13363. No gene is listed for this step.
8) L-Cystathionine => L-Homocysteine. Reaction R01286. No gene is listed for this step.
9) L-Homocysteine => L-Methionine. 5-Methyltetrahydrofolate + L-Homocysteine <=> Tetrahydrofolate + L-Methionine (R00946, EC 2.1.1.13). Catalysed by 5-methyltetrahydrofolate--homocysteine methyltransferase: metH (XACM_1530), metH (XACM_1531). Alternatively: 5-Methyltetrahydropteroyltri-L-glutamate + L-Homocysteine <=> Tetrahydropteroyltri-L-glutamate + L-Methionine (R04405, EC 2.1.1.14). Catalysed by 5-methyltetrahydropteroyltriglutamate--homocysteine methyltransferase: metE (XACM_0322).

Further reactions
* L-Cystathionine <=> L-Cysteine. L-Cystathionine + H2O <=> L-Cysteine + Ammonia + 2-Oxobutanoate (R01001, EC 4.4.1.1). Catalysed by cystathionine gamma-lyase: XACM_3502.
* O-Acetyl-L-serine + Hydrogen sulfide => L-Cysteine. O-Acetyl-L-serine + Hydrogen sulfide <=> L-Cysteine + Acetate (R00897, EC 2.5.1.47). Catalysed by cysteine synthase: cysK (XACM_3230), XACM_3522.
* 5'-Methylthioadenosine => 5'-S-Methyl-5'-thioinosine. 5'-Methylthioadenosine + H2O <=> 5'-S-Methyl-5'-thioinosine + Ammonia (R09660, EC 3.5.4.31). Catalysed by 5-methylthioadenosine/S-adenosylhomocysteine deaminase: XACM_2382.
* 5'-S-Methyl-5'-thioinosine => S-Methyl-5-thio-D-ribose 1-phosphate. 5'-S-Methyl-5'-thioinosine + Orthophosphate <=> Hypoxanthine + S-Methyl-5-thio-D-ribose 1-phosphate (R09668, EC 2.4.2.44). Catalysed by 5'-methylthioinosine phosphorylase: deoD (XACM_1319).
* 1,2-Dihydroxy-5-(methylthio)pent-1-en-3-one => 3-(Methylthio)propanoate. 1,2-Dihydroxy-5-(methylthio)pent-1-en-3-one + Oxygen <=> 3-(Methylthio)propanoate + Formate + CO (R07363, EC 1.13.11.53). Catalysed by 1,2-dihydroxy-3-keto-5-methylthiopentene dioxygenase: XACM_1865.
* L-Homocysteine => L-Methionine. S-Methyl-L-methionine + L-Homocysteine <=> 2 L-Methionine (R11063, EC 2.1.1.10). Catalysed by homocysteine S-methyltransferase: mmuM (XACM_1378).
* S-Inosyl-L-homocysteine => S-Adenosyl-L-homocysteine. S-Adenosyl-L-homocysteine + H2O <=> S-Inosyl-L-homocysteine + Ammonia (R00193, EC 3.5.4.28). Catalysed by 5-methylthioadenosine/S-adenosylhomocysteine deaminase: XACM_2382.
* L-Homoserine => O-Acetyl-L-homoserine. Acetyl-CoA + L-Homoserine <=> CoA + O-Acetyl-L-homoserine (R01776, EC 2.3.1.31). Catalysed by homoserine O-acetyltransferase/O-succinyltransferase: metX, XACM_2962.
* O-Acetyl-L-homoserine => L-Homocysteine. O-Acetyl-L-homoserine + Thiosulfate + Thioredoxin + H+ <=> L-Homocysteine + Sulfite + Thioredoxin disulfide + Acetate (R02026). Catalysed by cystathionine gamma-synthase: metB.
* O-Acetyl-L-homoserine => L-Cystathionine. O-Acetyl-L-homoserine + L-Cysteine <=> L-Cystathionine + Acetate (R03217, EC 2.5.1.48). Catalysed by cystathionine gamma-synthase: metB.
* O-Succinyl-L-homoserine => 2-Oxobutanoate. O-Succinyl-L-homoserine + H2O <=> 2-Oxobutanoate + Succinate + Ammonia (R00999, EC 2.5.1.48). Catalysed by cystathionine gamma-synthase: metB.
* 2-Oxobutanoate <=> (S)-2-Aminobutanoate. (S)-2-Aminobutanoate + 2-Oxoglutarate <=> 2-Oxobutanoate + L-Glutamate (R10991, EC 2.6.1.42). Catalysed by branched-chain amino acid aminotransferase: ilvE (XACM_0906).
* (S)-2-Aminobutanoate => gamma-L-Glutamyl-L-2-aminobutyrate. ATP + L-Glutamate + (S)-2-Aminobutanoate <=> ADP + Orthophosphate + gamma-L-Glutamyl-L-2-aminobutyrate (R10993, EC 6.3.2.2). Catalysed by glutamate---cysteine ligase: gsh1 (XACM_0726).
* O-Succinyl-L-homoserine => L-Homocysteine. O-Succinyl-L-homoserine + Hydrogen sulfide <=> L-Homocysteine + Succinate (R01288, EC 2.5.1.48). Catalysed by cystathionine gamma-synthase: metB.
* L-Cysteine <=> Pyruvate. L-Cysteine + H2O <=> Hydrogen sulfide + Pyruvate + Ammonia (R00782, EC 4.4.1.1, 4.4.1.28). Catalysed by cystathionine gamma-lyase: XACM_3502; L-cysteine desulfidase: XACM_3522.
* Mercaptopyruvate => Pyruvate. Mercaptopyruvate + Thioredoxin <=> Hydrogen sulfide + Pyruvate + Thioredoxin disulfide (R03105, EC 2.8.1.2). Catalysed by thiosulfate/3-mercaptopyruvate sulfurtransferase: sseA (XACM_1557).
* L-Cysteine <=> D-Cysteine (R00903, EC 5.1.1.10). Catalysed by amino-acid racemase: XACM_1825.
* L-Cystine => Thiocysteine. L-Cystine + H2O <=> Pyruvate + Ammonia + Thiocysteine (R02408, EC 4.4.1.1). Catalysed by cystathionine gamma-lyase: XACM_3502.
* L-Serine => Dehydroalanine. L-Serine <=> Dehydroalanine + H2O (R00590, EC 4.3.1.17). Catalysed by L-serine dehydratase: tdcG (XACM_2958).
* O-Phospho-L-serine <=> 3-Phosphonooxypyruvate. O-Phospho-L-serine + 2-Oxoglutarate <=> 3-Phosphonooxypyruvate + L-Glutamate (R04173, EC 2.6.1.52). Catalysed by phosphoserine aminotransferase: serC (XACM_1618).
* 3-Phosphonooxypyruvate <=> 3-Phospho-D-glycerate. 3-Phospho-D-glycerate + NAD+ <=> 3-Phosphonooxypyruvate + NADH + H+ (R01513, EC 1.1.1.95). Catalysed by D-3-phosphoglycerate dehydrogenase / 2-oxoglutarate reductase: serA (XACM_0024), serA (XACM_1870).
* O-Phospho-L-serine => L-Cysteine. O-Phospho-L-serine + Hydrogen sulfide <=> L-Cysteine + Orthophosphate (R07274, EC 2.5.1.47). Catalysed by cysteine synthase: cysK, XACM_3522.
* L-Methionine S-oxide => L-Methionine. L-Methionine + Thioredoxin disulfide + H2O <=> L-Methionine S-oxide + Thioredoxin (R02025, EC 1.8.4.14). Catalysed by L-methionine (R)-S-oxide reductase: XACM_3514.
* (2R)-3-Sulfolactate <=> 3-Sulfopyruvate. (2R)-3-Sulfolactate + NAD+ <=> 3-Sulfopyruvate + NADH + H+ (R07136, EC 1.1.1.37). Catalysed by malate dehydrogenase: mdh (XACM_0988).

Modules complete in this genome
* Methionine degradation (M00035)
* Methionine salvage pathway (M00034)
* Cysteine biosynthesis, homocysteine + serine => cysteine (M00338)
